One subsystem of AGORA2 Stobaculum longum ACC2, a genome-scale metabolic model of Stobaculum longum ACC2, version 2.01: 4 reactions and 5 genes.
Reactions are grouped by the subsystem they have in other AGORA2 strains.

- D-Fructose 1-phosphate <-> Dihydroxyacetone phosphate + D-Glyceraldehyde in the cytoplasm. D-Fructose 1-Phosphate D-Glyceraldehyde-3-Phosphate-Lyase (EC 4.1.2.13), encoded by HMPREF9623_RS05100.
- ATP + D-Fructose -> ADP + D-Fructose 6-phosphate + H+ in the cytoplasm. Hexokinase (D-Fructose:ATP) (EC 2.7.1.1, 2.7.1.4), encoded by HMPREF9623_RS03790.
- GDP + H+ + D-Mannose 1-phosphate -> GDP-alpha-D-mannose(2-) + phosphate in the cytoplasm. Mannose-1-Phosphate Guanylyltransferase (GDP) (EC 2.7.7.22), encoded by HMPREF9623_RS02160.
- D-Mannose 1-phosphate <-> D-Mannose 6-phosphate in the cytoplasm. Phosphomannomutase (EC 5.4.2.8), encoded by HMPREF9623_RS05220 or HMPREF9623_RS00020.

Subsystem: Fructose and mannose metabolism